L-homocysteine biosynthesis in Leptospira kemamanensis

Class: Amino-acid biosynthesis. Proteins placed by automatic annotation (unreviewed entries).

Sub-pathway: L-homocysteine from S-adenosyl-L-homocysteine
Step 1 of 1: adenosylhomocysteinase (EC 3.13.2.1). Genes: ahcY (EHQ59_14070, A0A4R9JQL9)
  S-adenosyl-L-homocysteine + H2O = L-homocysteine + adenosine [RHEA:21708]
